IMP biosynthesis via salvage pathway in Actinotalea bogoriensis 69B4 = DSM 16987

Class: Purine metabolism. Proteins placed by automatic annotation (unreviewed entries).

Sub-pathway: IMP from hypoxanthine
Step 1 of 1: hypoxanthine phosphoribosyltransferase (EC 2.4.2.8). Genes: N869_07185 (A0A0A0BNH0)
  GMP + diphosphate = guanine + 5-phospho-alpha-D-ribose 1-diphosphate [RHEA:25424]
  IMP + diphosphate = hypoxanthine + 5-phospho-alpha-D-ribose 1-diphosphate [RHEA:17973]
